Organism: Pseudozyma hubeiensis SY62. Proteins placed by automatic annotation (unreviewed entries).

Other members. Genes: PHSY_001404 (R9NYQ6), PHSY_002182 (R9P0I0), PHSY_002451 (R9P0W9), PHSY_002694 (R9P1P4), PHSY_002858 (R9P1U5), PHSY_003119 (R9P2C5), PHSY_002995 (R9P2E3), PHSY_003173 (R9P2W8), PHSY_000591 (R9P4J8), PHSY_006374 (R9PBQ5), PHSY_007005 (R9PDG3), PHSY_003985 (R9PEA0)

Pathway: glycosylphosphatidylinositol-anchor biosynthesis (glycolipid biosynthesis) in Pseudozyma hubeiensis SY62.
